EMBL GEMs Glaciibacter superstes DSM 21135: 4 hydroxyphenylacetate catabolism
Organism: Glaciibacter superstes DSM 21135
7 reactions and 8 genes.
The model file names no subsystems; reactions are grouped by the subsystem or pathway that their identifiers have in BiGG, VMH, KEGG or MetaCyc, so a group may be only a fragment of its pathway.

1. 4 hydroxyphenylacetate 3 monooxygenase FADH2, EC 1.14.14.9
   FADH2 + O2 + 4-Hydroxyphenylacetate → FAD + H2O + 3-4-Dihydroxyphenylacetate  (cytosol)
   Genes: WP_084697499.1

2. 3 4 dihydroxyphenylacetate 2 3 dioxygenase, EC 1.13.11.15
   O2 + 3-4-Dihydroxyphenylacetate → H+ + 2-Hydroxy-5-carboxymethylmuconate-Semialdehyde  (cytosol)

3. 4 carboxy 2 hydroxymuconate 6 semialdehyde dehydrogenase, EC 1.2.1.60
   H2O + NAD+ + 2-Hydroxy-5-carboxymethylmuconate-Semialdehyde → 2 H+ + NADH + 5-Carboxymethyl-2-hydroxymuconate  (cytosol)
   Genes: WP_022886171.1 or WP_026851422.1

4. 4 hydroxyphenylacetate 3 monooxygenase nadh, EC 1.14.14.9
   H+ + NADH + O2 + 4-Hydroxyphenylacetate → H2O + NAD+ + 3-4-Dihydroxyphenylacetate  (cytosol)
   Genes: WP_084697499.1

5. 5 carboxy 2 oxohept 3 enedioate decarboxylation
   H+ + 5-Carboxy-2-oxohept-3-enedioate → CO2 + 2-Hydroxyhepta-2-4-dienedioate  (cytosol)
   Genes: WP_022885325.1 or WP_022886531.1

6. 2hh24dd hydratase
   H2O + 2-Hydroxyhepta-2-4-dienedioate → 4-Hydroxy-2-ketopimelate  (cytosol)
   Genes: WP_022885513.1

7. 4h2kpi Lyase, EC 4.1.2.52
   4-Hydroxy-2-ketopimelate → Pyruvate + Succinic semialdehyde  (cytosol)
   Genes: WP_022886767.1 or WP_051147341.1